L-histidine degradation into L-glutamate in Kribbella pittospori

Class: Amino-acid degradation. Proteins placed by automatic annotation (unreviewed entries).

Sub-pathway: N-formimidoyl-L-glutamate from L-histidine
Step 1 of 3: histidine ammonia-lyase (EC 4.3.1.3). Genes: hutH (E0H73_34860, A0A4R0KA90)
  L-histidine = trans-urocanate + NH4(+) [RHEA:21232]
Step 2 of 3: urocanate hydratase (EC 4.2.1.49). Genes: hutU (E0H73_34865, A0A4R0KJN8)
  4-imidazolone-5-propanoate = trans-urocanate + H2O [RHEA:13101]
Step 3 of 3: imidazolonepropionase (EC 3.5.2.7). Genes: hutI (E0H73_34900, A0A4R0K6Z3)
  4-imidazolone-5-propanoate + H2O = N-formimidoyl-L-glutamate [RHEA:23660]
